Pyruvate metabolism in Leptolyngbya ohadii IS1
Subsystem of EMBL GEMs Leptolyngbya ohadii IS1, a genome-scale metabolic model of Leptolyngbya ohadii IS1. It holds 11 reactions and 12 genes.
The model file names no subsystems; reactions are grouped by the subsystem or pathway that their identifiers have in BiGG, VMH, KEGG or MetaCyc, so a group may be only a fragment of its pathway.

1. Acetate kinase (ACKr), EC 2.7.2.15
   Acetate + ATP <=> Acetyl phosphate + ADP  (cytosol)
   Genes: WP_088890140.1 or WP_088891970.1

2. Phosphotransacetylase (PTAr), EC 2.3.1.8
   Acetyl-CoA + Phosphate <=> Acetyl phosphate + CoA  (cytosol)
   Genes: WP_088892657.1

3. Acetyl-CoA synthetase (ACS), EC 6.2.1.1
   Acetate + ATP + CoA => Acetyl-CoA + AMP + Diphosphate  (cytosol)
   Genes: WP_088893012.1 or WP_088894274.1

4. Acetaldehyde dehydrogenase (acetylating) (ACALD), EC 1.2.1.10
   Acetaldehyde + CoA + NAD+ <=> Acetyl-CoA + H+ + NADH  (cytosol)
   Genes: WP_088893346.1

5. Acetaldehyde dehydrogenase (ADHEr)
   Acetyl-CoA + 2 H+ + 2 NADH => CoA + Ethanol + 2 NAD+  (cytosol)
   Genes: WP_088893346.1

6. Alcohol dehydrogenase (ethanol) (ALCD2x), EC 1.1.1.71
   Ethanol + NAD+ <=> Acetaldehyde + H+ + NADH  (cytosol)
   Genes: WP_088891734.1 or WP_088892984.1 or WP_088893346.1

7. Alcohol dehydrogenase  reverse rxn  acetaldehyde   ethanol (ALCD2ir), EC 1.1.1.71
   Acetaldehyde + H+ + NADH => Ethanol + NAD+  (cytosol)
   Genes: WP_088891734.1 or WP_088893346.1

8. Aldose reductase (acetol) (ALR3)
   Acetol + H+ + NADPH => (S)-Propane-1,2-diol + NADP+  (cytosol)

9. D-Lactaldehyde NAD+ oxidoreductase (glutathione-formylating) (LALDO)
   Reduced glutathione + D-Lactaldehyde + NAD+ <=> H+ + (R)-S-Lactoylglutathione + NADH  (cytosol)
   Genes: WP_088892984.1 or WP_088893226.1

10. D-lactate dehydrogenase (LDH_D), EC 1.1.1.28
   D-Lactate + NAD+ <=> H+ + NADH + Pyruvate  (cytosol)
   Genes: WP_088892732.1

11. Pyruvate formate lyase (PFL), EC 2.3.1.54
   CoA + Pyruvate => Acetyl-CoA + Formate  (cytosol)
   Genes: WP_088891354.1 or (WP_088891354.1 and WP_088893345.1)

Genes: WP_088893346.1, WP_088890140.1, WP_088891970.1, WP_088893012.1, WP_088894274.1, WP_088891734.1, WP_088892984.1, WP_088893226.1, WP_088892732.1, WP_088891354.1, WP_088893345.1, WP_088892657.1